Organism: Brevibacillus centrosporus. Proteins placed by automatic annotation (unreviewed entries).

Sub-pathway: D-glyceraldehyde 3-phosphate and glycerone phosphate from D-glucose
Step 2 of 4: glucose-6-phosphate isomerase (EC 5.3.1.9). Genes: pgi (SAMN05518846_103165, A0A1I3QTN1), pgi (SAMN05518846_104398, A0A1I3T673)
  alpha-D-glucose 6-phosphate = beta-D-fructose 6-phosphate [RHEA:11816]
Step 3 of 4: 6-phosphofructokinase (EC 2.7.1.11). Genes: pfkA (SAMN05518846_101228, A0A1I3L989)
  beta-D-fructose 6-phosphate + ATP = beta-D-fructose 1,6-bisphosphate + ADP + H(+) [RHEA:16109]

Sub-pathway: D-glyceraldehyde 3-phosphate from glycerone phosphate
Step 1 of 1: triose-phosphate isomerase (EC 5.3.1.1). Genes: tpiA (SAMN05518846_11983, A0A1I4C818)
  D-glyceraldehyde 3-phosphate = dihydroxyacetone phosphate [RHEA:18585]

Sub-pathway: pyruvate from D-glyceraldehyde 3-phosphate
Step 2 of 5: phosphoglycerate kinase (EC 2.7.2.3). Genes: pgk (SAMN05518846_11984, A0A1I4C5X9)
  (2R)-3-phosphoglycerate + ATP = (2R)-3-phospho-glyceroyl phosphate + ADP [RHEA:14801]
Step 3 of 5: phosphoglycerate mutase (2,3-diphosphoglycerate-dependent) (EC 5.4.2.11); phosphoglycerate mutase (2,3-diphosphoglycerate-independent) (EC 5.4.2.12). Genes: gpmI (SAMN05518846_11982, A0A1I4C5Q0)
  (2R)-2-phosphoglycerate = (2R)-3-phosphoglycerate [RHEA:15901]
Step 4 of 5: phosphopyruvate hydratase (EC 4.2.1.11). Genes: eno (SAMN05518846_11981, A0A1I4C819)
  (2R)-2-phosphoglycerate = phosphoenolpyruvate + H2O [RHEA:10164]
Step 5 of 5: pyruvate kinase (EC 2.7.1.40). Genes: SAMN05518846_101227 (A0A1I3L960)
  pyruvate + ATP = phosphoenolpyruvate + ADP + H(+) [RHEA:18157]

Pathway: glycolysis (carbohydrate degradation) in Brevibacillus centrosporus.
